Phytohormone action > gibberellin > modification and degradation > gibberellin modification enzyme (ELA)
Aquilegia oxysepala, MapMan bin assignment (PLAZA 5.0)

Identifier: 11.6.3.1
Parent bin: Phytohormone action > gibberellin > modification and degradation

Genes assigned to this bin (2):
- Aqoxy2G01481
- Aqoxy2G00558
